A KEGG organism pathway
Organism: Spirosoma montaniterrae (Prokaryotes > Bacteria > Bacteroidota > Spirosoma)
Genes are placed on KEGG's reference pathway by orthology. The organism may not use every step.

Reactions:
- 1-Acyl-sn-glycerol 3-phosphate => Phosphatidate. Phosphatidate + CoA <=> 1-Acyl-sn-glycerol 3-phosphate + Acyl-CoA (R02241, EC 2.3.1.51). Catalysed by 1-acyl-sn-glycerol-3-phosphate acyltransferase: AWR27_11875, AWR27_18550.
- Glycerol => sn-Glycerol 3-phosphate. ATP + Glycerol <=> ADP + sn-Glycerol 3-phosphate (R00847, EC 2.7.1.30). Catalysed by glycerol kinase: glpK (AWR27_19815).
- Acyl phosphate + sn-Glycerol 3-phosphate => 1-Acyl-sn-glycerol 3-phosphate. Acyl phosphate + sn-Glycerol 3-phosphate <=> 1-Acyl-sn-glycerol 3-phosphate + Orthophosphate (R12241, EC 2.3.1.275). Catalysed by acyl phosphate:glycerol-3-phosphate acyltransferase: AWR27_19725.
- 1,2-Diacyl-sn-glycerol => Phosphatidate. ATP + 1,2-Diacyl-sn-glycerol <=> ADP + Phosphatidate (R02240, EC 2.7.1.107). Catalysed by diacylglycerol kinase (ATP): AWR27_14515.
- D-Glyceraldehyde <=> D-Glycerate. D-Glyceraldehyde + NAD+ + H2O <=> D-Glycerate + NADH + H+ (R01752, EC 1.2.1.3). Catalysed by aldehyde dehydrogenase (NAD+): AWR27_02860.
- D-Glycerate => 2-Phospho-D-glycerate. D-Glycerate + ATP <=> 2-Phospho-D-glycerate + ADP (R08572, EC 2.7.1.165). Catalysed by glycerate 2-kinase: AWR27_00495.
- Acyl-[acyl-carrier protein] => Acyl phosphate. Acyl-[acyl-carrier protein] + Orthophosphate <=> Acyl phosphate + Acyl-carrier protein (R12240, EC 2.3.1.274). Catalysed by phosphate acyltransferase: AWR27_22085.

Compounds on the reference map, across all species:
UDP-glucose; Acyl-CoA; sn-Glycerol 3-phosphate; D-Glucose 1-phosphate; Glycerone phosphate; Glycerol; Fatty acid; Acyl-[acyl-carrier protein]; Glycerone; 3-Phospho-D-glycerate; D-Glycerate; Phosphatidate; Triacylglycerol; D-Glyceraldehyde; 2-Phospho-D-glycerate; 1,2-Diacyl-sn-glycerol; 1-Acyl-sn-glycerol 3-phosphate; 3-Hydroxypropanal; 1-Acylglycerol; Acyl phosphate; Propane-1,3-diol; 1,2-Diacyl-3-beta-D-galactosyl-sn-glycerol; 3-D-Glucosyl-1,2-diacylglycerol; 2-Acyl-3-O-(beta-D-galactosyl)-sn-glycerol; 1,2-Diacyl-3-[3-(alpha-D-N-acetylneuraminyl)-beta-D-galactosyl]-sn-glycerol; 3-beta-D-Galactosyl-sn-glycerol; Digalactosyl-diacylglycerol; Acyl1-monogalactosyl-diacylglycerol; Diglucosyldiacylglycerol; Glycerophosphoglycoglycerolipid; Lipoteichoic acid; 1,2-Diacyl-3-alpha-D-glucosyl-sn-glycerol; alpha-Kojibiosyldiacylglycerol; UDP-6-sulfoquinovose; Sulfoquinovosyldiacylglycerol; Glycerophosphoglycoglycerolipid; Lipoteichoic acid; 1,2-Diacyl-3-O-[beta-D-galactosyl-(1->6)-beta-D-galactosyl]-sn-glycerol

This pathway is Glycerolipid metabolism - Spirosoma montaniterrae.
KEGG pathway smon00561
Class: Metabolism > Lipid metabolism

Related pathways:
- Glycolysis / Gluconeogenesis; Fatty acid degradation; Glycerophospholipid metabolism
